Cytoskeleton organisation > microfilament network > actin polymerisation > SCAR/WAVE ARP2/3-activating complex > component BRK1
Beta vulgaris, MapMan bin assignment (PLAZA 5.0)

Identifier: 20.2.2.2.3
Parent bin: Cytoskeleton organisation > microfilament network > actin polymerisation > SCAR/WAVE ARP2/3-activating complex

Genes assigned to this bin (1):
- EL10Ac6g13306
